Organism: Chitinimonas arctica. Proteins placed by automatic annotation (unreviewed entries).

Sub-pathway: glycine from L-serine
Step 1 of 1: glycine hydroxymethyltransferase (EC 2.1.2.1). Genes: glyA (FNU76_19785, A0A516SJU1)
  (6R)-5,10-methylene-5,6,7,8-tetrahydrofolate + glycine + H2O = (6S)-5,6,7,8-tetrahydrofolate + L-serine [RHEA:15481]

Pathway: glycine biosynthesis (amino-acid biosynthesis) in Chitinimonas arctica.
